Nitrate reduction (assimilation) in Moritella marina ATCC 15381

Class: Nitrogen metabolism. Proteins placed by automatic annotation (unreviewed entries).

Member: nitrite reductase (cytochrome; ammonia-forming) (EC 1.7.2.2). Genes: nrfA (FR932_05415, A0A5J6WKJ1)
  6 Fe(III)-[cytochrome c] + NH4(+) + 2 H2O = 6 Fe(II)-[cytochrome c] + nitrite + 8 H(+) [RHEA:13089]
Other members. Genes: FR932_05760 (A0A5J6WH13), nirB (FR932_19525, A0A5J6WTX5)
